Organism: Carboxydocella thermautotrophica. Proteins placed by automatic annotation (unreviewed entries).

Sub-pathway: dimethylallyl diphosphate from (2E)-4-hydroxy-3-methylbutenyl diphosphate
Step 1 of 1: 4-hydroxy-3-methylbut-2-enyl diphosphate reductase (EC 1.17.7.4). Genes: ispH (CFE_1215, A0A2R4MZW7)
  isopentenyl diphosphate + 2 oxidized [2Fe-2S]-[ferredoxin] + H2O = (2E)-4-hydroxy-3-methylbut-2-enyl diphosphate + 2 reduced [2Fe-2S]-[ferredoxin] + 2 H(+) [RHEA:24488]
  dimethylallyl diphosphate + 2 oxidized [2Fe-2S]-[ferredoxin] + H2O = (2E)-4-hydroxy-3-methylbut-2-enyl diphosphate + 2 reduced [2Fe-2S]-[ferredoxin] + 2 H(+) [RHEA:24825]

Pathway: dimethylallyl diphosphate biosynthesis (isoprenoid biosynthesis) in Carboxydocella thermautotrophica.
